A KEGG organism pathway
Organism: Diaphorobacter sp. HDW4A (Prokaryotes > Bacteria > Betaproteobacteria > Diaphorobacter)
The steps and any description are KEGG's general ones. This genome's genes are matched to them by orthology.

[Reaction sequence 1]
Step 1: 5-Phospho-alpha-D-ribose 1-diphosphate + L-Glutamine => 5-Phosphoribosylamine. 5-Phosphoribosylamine + Diphosphate + L-Glutamate <=> L-Glutamine + 5-Phospho-alpha-D-ribose 1-diphosphate + H2O (R01072, EC 2.4.2.14). Catalysed by amidophosphoribosyltransferase: purF (G7047_14055).
Step 2: 5-Phosphoribosylamine => 5'-Phosphoribosylglycinamide. ATP + 5-Phosphoribosylamine + Glycine <=> ADP + Orthophosphate + 5'-Phosphoribosylglycinamide (R04144, EC 6.3.4.13). Catalysed by phosphoribosylamine---glycine ligase: purD (G7047_07770).
Step 3: 5'-Phosphoribosylglycinamide => 5'-Phosphoribosyl-N-formylglycinamide. 10-Formyltetrahydrofolate + 5'-Phosphoribosylglycinamide <=> Tetrahydrofolate + 5'-Phosphoribosyl-N-formylglycinamide (R04325, EC 2.1.2.2). Catalysed by phosphoribosylglycinamide formyltransferase 1: G7047_17690.
Step 4: 5'-Phosphoribosyl-N-formylglycinamide => 2-(Formamido)-N1-(5'-phosphoribosyl)acetamidine. ATP + 5'-Phosphoribosyl-N-formylglycinamide + L-Glutamine + H2O <=> ADP + Orthophosphate + 2-(Formamido)-N1-(5'-phosphoribosyl)acetamidine + L-Glutamate (R04463, EC 6.3.5.3). Catalysed by phosphoribosylformylglycinamidine synthase: purL (G7047_12370).
Step 5: 2-(Formamido)-N1-(5'-phosphoribosyl)acetamidine => Aminoimidazole ribotide. ATP + 2-(Formamido)-N1-(5'-phosphoribosyl)acetamidine <=> ADP + Orthophosphate + Aminoimidazole ribotide (R04208, EC 6.3.3.1). Catalysed by phosphoribosylformylglycinamidine cyclo-ligase: G7047_15550.
Step 6: Aminoimidazole ribotide => 5-Carboxyamino-1-(5-phospho-D-ribosyl)imidazole. ATP + Aminoimidazole ribotide + HCO3- <=> ADP + Orthophosphate + 5-Carboxyamino-1-(5-phospho-D-ribosyl)imidazole (R07404, EC 6.3.4.18). Catalysed by 5-(carboxyamino)imidazole ribonucleotide synthase: G7047_26685.
Step 7: 5-Carboxyamino-1-(5-phospho-D-ribosyl)imidazole <=> 1-(5-Phospho-D-ribosyl)-5-amino-4-imidazolecarboxylate (R07405, EC 5.4.99.18). Catalysed by 5-(carboxyamino)imidazole ribonucleotide mutase: purE (G7047_26690).
Step 8: 1-(5-Phospho-D-ribosyl)-5-amino-4-imidazolecarboxylate <=> 1-(5'-Phosphoribosyl)-5-amino-4-(N-succinocarboxamide)-imidazole. ATP + 1-(5-Phospho-D-ribosyl)-5-amino-4-imidazolecarboxylate + L-Aspartate <=> ADP + Orthophosphate + 1-(5'-Phosphoribosyl)-5-amino-4-(N-succinocarboxamide)-imidazole (R04591, EC 6.3.2.6). Catalysed by phosphoribosylaminoimidazole-succinocarboxamide synthase: G7047_26705.
Step 9: 1-(5'-Phosphoribosyl)-5-amino-4-(N-succinocarboxamide)-imidazole <=> 1-(5'-Phosphoribosyl)-5-amino-4-imidazolecarboxamide. 1-(5'-Phosphoribosyl)-5-amino-4-(N-succinocarboxamide)-imidazole <=> Fumarate + 1-(5'-Phosphoribosyl)-5-amino-4-imidazolecarboxamide (R04559, EC 4.3.2.2). Catalysed by adenylosuccinate lyase: purB (G7047_25960).
Step 10: 1-(5'-Phosphoribosyl)-5-amino-4-imidazolecarboxamide => 1-(5'-Phosphoribosyl)-5-formamido-4-imidazolecarboxamide. 10-Formyltetrahydrofolate + 1-(5'-Phosphoribosyl)-5-amino-4-imidazolecarboxamide <=> Tetrahydrofolate + 1-(5'-Phosphoribosyl)-5-formamido-4-imidazolecarboxamide (R04560, EC 2.1.2.3). Catalysed by phosphoribosylaminoimidazolecarboxamide formyltransferase / IMP cyclohydrolase: purH (G7047_28340).
Step 11: 1-(5'-Phosphoribosyl)-5-formamido-4-imidazolecarboxamide <=> IMP. IMP + H2O <=> 1-(5'-Phosphoribosyl)-5-formamido-4-imidazolecarboxamide (R01127, EC 3.5.4.10). Catalysed by phosphoribosylaminoimidazolecarboxamide formyltransferase / IMP cyclohydrolase: purH.

[Reaction sequence 2 (genes listed for only part of it)]
Step 1: AMP => IMP. Reaction R00181. No gene is listed for this step.
Step 2: IMP => Inosine. IMP + H2O <=> Inosine + Orthophosphate (R01126, EC 3.1.3.5). Catalysed by 5'-nucleotidase: G7047_18510; 5'/3'-nucleotidase: surE (G7047_02090); 5'-nucleotidase / UDP-sugar diphosphatase: G7047_18380.
Step 3: From the substrate of step 1: AMP => Adenosine. AMP + H2O <=> Adenosine + Orthophosphate (R00183, EC 3.1.3.5). Catalysed by 5'-nucleotidase: G7047_18510; 5'/3'-nucleotidase: surE; 5'-nucleotidase / UDP-sugar diphosphatase: G7047_18380.
Step 4: Adenosine => Inosine. Adenosine + H2O <=> Inosine + Ammonia (R01560, EC 3.5.4.4). Catalysed by purine-nucleoside/S-methyl-5'-thioadenosine phosphorylase / adenosine deaminase: pgeF (G7047_09275).
Step 5: Inosine <=> Hypoxanthine. Inosine + Orthophosphate <=> Hypoxanthine + alpha-D-Ribose 1-phosphate (R01863, EC 2.4.2.1). Catalysed by purine-nucleoside/S-methyl-5'-thioadenosine phosphorylase / adenosine deaminase: pgeF; purine/pyrimidine-nucleoside phosphorylase: G7047_14085.
Step 6: Hypoxanthine => Xanthine. Hypoxanthine + NAD+ + H2O <=> Xanthine + NADH + H+ (R01768, EC 1.17.1.4). Catalysed by xanthine dehydrogenase small subunit: xdhA (G7047_15840); xanthine dehydrogenase large subunit: xdhB (G7047_15845).
Step 7: Xanthine => Urate. Xanthine + NAD+ + H2O <=> Urate + NADH + H+ (R02103, EC 1.17.1.4). Catalysed by xanthine dehydrogenase small subunit: xdhA; xanthine dehydrogenase large subunit: xdhB.

[Reaction sequence 3]
Step 1: IMP => Xanthosine 5'-phosphate. IMP + NAD+ + H2O <=> Xanthosine 5'-phosphate + NADH + H+ (R01130, EC 1.1.1.205). Catalysed by IMP dehydrogenase: guaB (G7047_04875).
Step 2: Xanthosine 5'-phosphate => GMP. ATP + Xanthosine 5'-phosphate + Ammonia <=> AMP + Diphosphate + GMP (R01230, EC 6.3.5.2). Catalysed by GMP synthase (glutamine-hydrolysing): guaA (G7047_04895). Alternatively: ATP + Xanthosine 5'-phosphate + L-Glutamine + H2O <=> AMP + Diphosphate + GMP + L-Glutamate (R01231, EC 6.3.5.2). Catalysed by GMP synthase (glutamine-hydrolysing): guaA.
Step 3: GMP <=> GDP. ATP + GMP <=> ADP + GDP (R00332, EC 2.7.4.8). Catalysed by guanylate kinase: gmk (G7047_16510).
Step 4: GDP <=> GTP. ATP + GDP <=> ADP + GTP (R00330, EC 2.7.4.6). Catalysed by nucleoside-diphosphate kinase: ndk (G7047_02120).

[Reaction sequence 4]
Step 1: IMP => N6-(1,2-Dicarboxyethyl)-AMP. GTP + IMP + L-Aspartate <=> GDP + Orthophosphate + N6-(1,2-Dicarboxyethyl)-AMP (R01135, EC 6.3.4.4). Catalysed by adenylosuccinate synthase: G7047_02195, G7047_07750.
Step 2: N6-(1,2-Dicarboxyethyl)-AMP => AMP. N6-(1,2-Dicarboxyethyl)-AMP <=> Fumarate + AMP (R01083, EC 4.3.2.2). Catalysed by adenylosuccinate lyase: purB.
Step 3: AMP <=> ADP. ATP + AMP <=> 2 ADP (R00127, EC 2.7.4.3). Catalysed by adenylate kinase: adk (G7047_12490).
Step 4: ADP <=> ATP. ATP + NDP <=> ADP + Nucleoside triphosphate (R00331, EC 2.7.4.6). Catalysed by nucleoside-diphosphate kinase: ndk.

[Reaction sequence 5]
Step 1: ADP => dADP. dADP + Thioredoxin disulfide + H2O <=> Thioredoxin + ADP (R02017, EC 1.17.4.1). Catalysed by ribonucleoside-diphosphate reductase alpha chain: G7047_20310, G7047_28155; ribonucleoside-diphosphate reductase beta chain: G7047_28150.
Step 2: dADP <=> dATP. ATP + dADP <=> ADP + dATP (R01137, EC 2.7.4.6). Catalysed by nucleoside-diphosphate kinase: ndk.
Step 3: New starting compound: GDP => dGDP. dGDP + Thioredoxin disulfide + H2O <=> GDP + Thioredoxin (R02019, EC 1.17.4.1). Catalysed by ribonucleoside-diphosphate reductase alpha chain: G7047_20310, G7047_28155; ribonucleoside-diphosphate reductase beta chain: G7047_28150.
Step 4: dGDP <=> dGTP. ATP + dGDP <=> ADP + dGTP (R01857, EC 2.7.4.6). Catalysed by nucleoside-diphosphate kinase: ndk.
Step 5: New starting compound: CDP => dCDP. dCDP + Thioredoxin disulfide + H2O <=> Thioredoxin + CDP (R02024, EC 1.17.4.1). Catalysed by ribonucleoside-diphosphate reductase alpha chain: G7047_20310, G7047_28155; ribonucleoside-diphosphate reductase beta chain: G7047_28150.
Step 6: dCDP => dCTP. ATP + dCDP <=> ADP + dCTP (R02326, EC 2.7.4.6). Catalysed by nucleoside-diphosphate kinase: ndk.
Step 7: New starting compound: UDP => dUDP. dUDP + Thioredoxin disulfide + H2O <=> Thioredoxin + UDP (R02018, EC 1.17.4.1). Catalysed by ribonucleoside-diphosphate reductase alpha chain: G7047_20310, G7047_28155; ribonucleoside-diphosphate reductase beta chain: G7047_28150.
Step 8: dUDP => dUTP. ATP + dUDP <=> ADP + dUTP (R02331, EC 2.7.4.6). Catalysed by nucleoside-diphosphate kinase: ndk.

[Reaction sequence 6]
Step 1: GMP => Guanosine. GMP + H2O <=> Guanosine + Orthophosphate (R01227, EC 3.1.3.5). Catalysed by 5'-nucleotidase: G7047_18510; 5'/3'-nucleotidase: surE; 5'-nucleotidase / UDP-sugar diphosphatase: G7047_18380.
Step 2: Guanosine <=> Guanine. Guanosine + Orthophosphate <=> Guanine + alpha-D-Ribose 1-phosphate (R02147, EC 2.4.2.1). Catalysed by purine-nucleoside/S-methyl-5'-thioadenosine phosphorylase / adenosine deaminase: pgeF; purine/pyrimidine-nucleoside phosphorylase: G7047_14085.
Step 3: Guanine => Xanthine. Guanine + H2O <=> Xanthine + Ammonia (R01676, EC 3.5.4.3). Catalysed by guanine deaminase: guaD (G7047_01885).
Step 4: Xanthine => Urate. Reaction R02103 (xdhA, xdhB), as in step 7 of reaction sequence 2.

[Reaction sequence 7 (genes listed for only part of it)]
Step 1: Xanthine => Urate. Reaction R02103 (xdhA, xdhB), as in step 7 of reaction sequence 2.
Step 2: Urate => 5-Hydroxyisourate. Urate + NADH + H+ + Oxygen <=> 5-Hydroxyisourate + NAD+ + H2O (R09514, EC 1.14.13.113). Catalysed by FAD-dependent urate hydroxylase: G7047_24655.
Step 3: 5-Hydroxyisourate => 5-Hydroxy-2-oxo-4-ureido-2,5-dihydro-1H-imidazole-5-carboxylate. 5-Hydroxyisourate + H2O <=> 5-Hydroxy-2-oxo-4-ureido-2,5-dihydro-1H-imidazole-5-carboxylate (R06601, EC 3.5.2.17). Catalysed by 5-hydroxyisourate hydrolase: uraH (G7047_01860).
Step 4: 5-Hydroxy-2-oxo-4-ureido-2,5-dihydro-1H-imidazole-5-carboxylate => (S)-Allantoin. Reaction R06604. No gene is listed for this step.
Step 5: (S)-Allantoin <=> Allantoate. (S)-Allantoin + H2O <=> Allantoate (R02425, EC 3.5.2.5). Catalysed by allantoinase: puuE (G7047_01850).
Step 6: Allantoate <=> Urea. Reaction R02422. No gene is listed for this step.

[Further reactions]
  D-Ribose 5-phosphate => 5-Phospho-alpha-D-ribose 1-diphosphate. ATP + D-Ribose 5-phosphate <=> AMP + 5-Phospho-alpha-D-ribose 1-diphosphate (R01049, EC 2.7.6.1). Catalysed by ribose-phosphate pyrophosphokinase: G7047_16805.
  1-(5'-Phosphoribosyl)-5-amino-4-imidazolecarboxamide <=> 5-Amino-4-imidazolecarboxyamide. 1-(5'-Phosphoribosyl)-5-amino-4-imidazolecarboxamide + Diphosphate <=> 5-Amino-4-imidazolecarboxyamide + 5-Phospho-alpha-D-ribose 1-diphosphate (R04378, EC 2.4.2.7). Catalysed by adenine phosphoribosyltransferase: G7047_22560, G7047_00345.
  AMP => Adenine. AMP + H2O <=> Adenine + D-Ribose 5-phosphate (R00182, EC 3.2.2.4). Catalysed by AMP nucleosidase: G7047_20015.
  Adenine => Hypoxanthine. Adenine + H2O <=> Hypoxanthine + Ammonia (R01244, EC 3.5.4.2). Catalysed by adenine deaminase: G7047_15765.
  dAMP <=> dADP. ATP + dAMP <=> ADP + dADP (R01547, EC 2.7.4.3). Catalysed by adenylate kinase: adk.
  dAMP <=> Deoxyadenosine. dAMP + H2O <=> Deoxyadenosine + Orthophosphate (R02088, EC 3.1.3.5). Catalysed by 5'-nucleotidase: G7047_18510; 5'/3'-nucleotidase: surE; 5'-nucleotidase / UDP-sugar diphosphatase: G7047_18380.
  AMP <=> Adenine. AMP + Diphosphate <=> Adenine + 5-Phospho-alpha-D-ribose 1-diphosphate (R00190, EC 2.4.2.7). Catalysed by adenine phosphoribosyltransferase: G7047_22560, G7047_00345.
  Adenosine <=> AMP. ATP + Adenosine <=> ADP + AMP (R00185, EC 2.7.1.20). Catalysed by adenosine kinase: G7047_28130.
  Adenosine <=> Adenine. Adenosine + Orthophosphate <=> Adenine + alpha-D-Ribose 1-phosphate (R01561, EC 2.4.2.1). Catalysed by purine-nucleoside/S-methyl-5'-thioadenosine phosphorylase / adenosine deaminase: pgeF; purine/pyrimidine-nucleoside phosphorylase: G7047_14085.
  Xanthosine 5'-phosphate => Xanthosine. Xanthosine 5'-phosphate + H2O <=> Xanthosine + Orthophosphate (R02719, EC 3.1.3.5). Catalysed by 5'-nucleotidase: G7047_18510; 5'/3'-nucleotidase: surE; 5'-nucleotidase / UDP-sugar diphosphatase: G7047_18380.
  Xanthosine <=> Xanthine. Xanthosine + Orthophosphate <=> Xanthine + alpha-D-Ribose 1-phosphate (R02297, EC 2.4.2.1). Catalysed by purine/pyrimidine-nucleoside phosphorylase: G7047_14085.
  Urea => HCO3- + Ammonia. Urea + 2 H2O <=> HCO3- + 2 Ammonia (R13420, EC 3.5.1.5). Catalysed by urease subunit alpha: ureC (G7047_23005); urease subunit beta: G7047_23000; urease subunit gamma: G7047_22990.
  P1,P4-Bis(5'-adenosyl)tetraphosphate => ADP. P1,P4-Bis(5'-adenosyl)tetraphosphate + H2O <=> 2 ADP (R00125, EC 3.6.1.41). Catalysed by bis(5'-nucleosyl)-tetraphosphatase (symmetrical): G7047_01950.
  ATP => 3',5'-Cyclic AMP. ATP <=> 3',5'-Cyclic AMP + Diphosphate (R00089, EC 4.6.1.1). Catalysed by adenylate cyclase: G7047_04090.
  3',5'-Cyclic AMP => AMP. 3',5'-Cyclic AMP + H2O <=> AMP (R00191, EC 3.1.4.53). Catalysed by 3',5'-cyclic-AMP phosphodiesterase: G7047_17955.
  ATP => dATP. ATP + Formate <=> dATP + CO2 + H2O (R11634, EC 1.1.98.6). Catalysed by ribonucleoside-triphosphate reductase (formate): G7047_06830.
  GMP => IMP. IMP + Ammonia + NADP+ <=> GMP + NADPH + H+ (R01134, EC 1.7.1.7). Catalysed by GMP reductase: G7047_18010.
  dGTP => dGMP. dGTP + H2O <=> dGMP + Diphosphate (R01855, EC 3.6.1.-). Catalysed by XTP/dITP diphosphohydrolase: rdgB (G7047_16535).
  dGMP <=> Deoxyguanosine. dGMP + H2O <=> Deoxyguanosine + Orthophosphate (R01968, EC 3.1.3.5). Catalysed by 5'-nucleotidase: G7047_18510; 5'/3'-nucleotidase: surE; 5'-nucleotidase / UDP-sugar diphosphatase: G7047_18380.
  dGMP <=> dGDP. ATP + dGMP <=> ADP + dGDP (R02090, EC 2.7.4.8). Catalysed by guanylate kinase: gmk.
  N6-Succino-2-amino-2'-deoxyadenylate => dZMP. N6-Succino-2-amino-2'-deoxyadenylate <=> dZMP + Fumarate (R12851, EC 4.3.2.2). Catalysed by adenylosuccinate lyase: purB.
  dZMP => dZDP. dZMP + ATP <=> dZDP + ADP (R12852, EC 2.7.4.8). Catalysed by guanylate kinase: gmk.
  dZDP => dZTP. dZDP + ATP <=> dZTP + ADP (R12853, EC 2.7.4.6). Catalysed by nucleoside-diphosphate kinase: ndk.
  dGTP => Deoxyguanosine. dGTP + H2O <=> Deoxyguanosine + Triphosphate (R01856, EC 3.1.5.1). Catalysed by dGTPase: G7047_18120.
  GTP => Guanosine 3'-diphosphate 5'-triphosphate. ATP + GTP <=> AMP + Guanosine 3'-diphosphate 5'-triphosphate (R00429, EC 2.7.6.5). Catalysed by GTP pyrophosphokinase: G7047_14755; GTP diphosphokinase / guanosine-3',5'-bis(diphosphate) 3'-diphosphatase: G7047_16500; GTP pyrophosphokinase: G7047_09345.
  Guanosine 3'-diphosphate 5'-triphosphate <=> Guanosine 3',5'-bis(diphosphate). Guanosine 3'-diphosphate 5'-triphosphate + H2O <=> Guanosine 3',5'-bis(diphosphate) + Orthophosphate (R03409, EC 3.6.1.11, 3.6.1.40). Catalysed by exopolyphosphatase / guanosine-5'-triphosphate,3'-diphosphate pyrophosphatase: G7047_12950.
  Guanosine 3',5'-bis(diphosphate) <=> GDP. Guanosine 3',5'-bis(diphosphate) + H2O <=> GDP + Diphosphate (R00336, EC 3.1.7.2). Catalysed by GTP diphosphokinase / guanosine-3',5'-bis(diphosphate) 3'-diphosphatase: G7047_16500.
  GTP => 3',5'-Cyclic GMP. GTP <=> 3',5'-Cyclic GMP + Diphosphate (R00434, EC 4.6.1.1). Catalysed by adenylate cyclase: G7047_04090.
  GTP => dGTP. GTP + Formate <=> dGTP + CO2 + H2O (R11633, EC 1.1.98.6). Catalysed by ribonucleoside-triphosphate reductase (formate): G7047_06830.
  IDP <=> ITP. ATP + IDP <=> ADP + ITP (R00722, EC 2.7.4.6). Catalysed by nucleoside-diphosphate kinase: ndk.
  ITP => IMP. ITP + H2O <=> IMP + Diphosphate (R00720, EC 3.6.1.66). Catalysed by XTP/dITP diphosphohydrolase: rdgB.
  XTP => Xanthosine 5'-phosphate. XTP + H2O <=> Xanthosine 5'-phosphate + Diphosphate (R02720, EC 3.6.1.66). Catalysed by XTP/dITP diphosphohydrolase: rdgB.
  dIDP <=> dITP. ATP + dIDP <=> ADP + dITP (R03530, EC 2.7.4.6). Catalysed by nucleoside-diphosphate kinase: ndk.
  dITP => 2'-Deoxyinosine 5'-phosphate. dITP + H2O <=> 2'-Deoxyinosine 5'-phosphate + Diphosphate (R03531, EC 3.6.1.66). Catalysed by XTP/dITP diphosphohydrolase: rdgB.
  2',3'-Cyclic AMP => 3'-AMP. 2',3'-Cyclic AMP + H2O <=> 3'-AMP (R03537, EC 3.1.4.16). Catalysed by 2',3'-cyclic-nucleotide 2'-phosphodiesterase / 3'-nucleotidase: G7047_00155.
  3'-AMP => Adenosine. 3'-AMP + H2O <=> Adenosine + Orthophosphate (R01562, EC 3.1.3.6). Catalysed by 2',3'-cyclic-nucleotide 2'-phosphodiesterase / 3'-nucleotidase: G7047_00155; 5'/3'-nucleotidase: surE.
  2',3'-Cyclic GMP => Guanosine 3'-phosphate. 2',3'-Cyclic GMP + H2O <=> Guanosine 3'-phosphate (R05135, EC 3.1.4.16). Catalysed by 2',3'-cyclic-nucleotide 2'-phosphodiesterase / 3'-nucleotidase: G7047_00155.
  Guanosine 3'-phosphate => Guanosine. Guanosine 3'-phosphate + H2O <=> Guanosine + Orthophosphate (R02148, EC 3.1.3.6). Catalysed by 2',3'-cyclic-nucleotide 2'-phosphodiesterase / 3'-nucleotidase: G7047_00155; 5'/3'-nucleotidase: surE.
  Sulfate => Adenylyl sulfate. ATP + Sulfate <=> Diphosphate + Adenylyl sulfate (R00529, EC 2.7.7.4). Catalysed by bifunctional enzyme CysN/CysC: cysN (G7047_27990); sulfate adenylyltransferase subunit 1: G7047_11540; sulfate adenylyltransferase subunit 2: cysD (G7047_27985), cysD (G7047_11535).
  Adenylyl sulfate => 3'-Phosphoadenylyl sulfate. ATP + Adenylyl sulfate <=> ADP + 3'-Phosphoadenylyl sulfate (R00509, EC 2.7.1.25). Catalysed by adenylylsulfate kinase: cysC (G7047_14390); bifunctional enzyme CysN/CysC: cysN.

Name of this pathway: Purine metabolism - Diaphorobacter sp. HDW4A
KEGG pathway dih00230
Class: Metabolism > Nucleotide metabolism

[Modules complete in this genome]
  De novo purine biosynthesis, PRPP + glutamine => IMP (M00048)
  Adenine ribonucleotide biosynthesis, IMP => ADP,ATP (M00049)
  Guanine ribonucleotide biosynthesis, IMP => GDP,GTP (M00050)
  Deoxyribonucleotide biosynthesis, ADP/GDP/CDP/UDP => dATP/dGTP/dCTP/dUTP (M00053)
  PRPP biosynthesis, ribose-5P => PRPP (M00005)
  Guanine ribonucleotide degradation, GMP => Urate (M00959)
  Adenine ribonucleotide degradation, AMP => Urate (M00958)
